Vancomycin resistance - Spirillospora sp. NBC_01491
KEGG pathway spiq01502
Organism: Spirillospora sp. NBC_01491 (Prokaryotes > Bacteria > Actinomycetota > Spirillospora)
Derived from the reference map by orthology, which does not show that the pathway is active here.
Class: Human Diseases > Drug resistance: antimicrobial

Interactions and regulation (reference wiring, genes placed by orthology):
Vancomycin is linked to OHA34_26505 [vanSAc] (relation type not given).
OHA34_26505 [vanSAc] activates OHA34_26500 [vanRAc] by phosphorylation.
OHA34_26500 [vanRAc] induces expression of vanX/OHA34_10795 [vanX], OHA34_26525 [vanH] and vanO.

Genes:
OHA34_26505: HAMP domain-containing histidine kinase [K18351; EC 2.7.13.3]
OHA34_26500: response regulator transcription factor [K18352]
OHA34_10795: M15 family metallopeptidase [K08641; EC 3.4.13.22]
vanX (OHA34_26515): D-Ala-D-Ala dipeptidase VanX [K08641; EC 3.4.13.22]
OHA34_23890: D-alanine--D-alanine ligase [K01921; EC 6.3.2.4]
OHA34_32790: D-alanine--D-alanine ligase [K01921; EC 6.3.2.4]
alr (OHA34_19445): alanine racemase [K01775; EC 5.1.1.1]
OHA34_26525: D-isomer specific 2-hydroxyacid dehydrogenase family protein [K18347; EC 1.1.1.-]
vanO (OHA34_26520): D-alanine--(R)-lactate ligase VanO [K15739; EC 6.1.2.1]
OHA34_36345: UDP-N-acetylmuramoyl-tripeptide--D-alanyl-D-alanine ligase [K01929; EC 6.3.2.10]
mraY (OHA34_36350): phospho-N-acetylmuramoyl-pentapeptide-transferase [K01000; EC 2.7.8.13]
OHA34_11740: UDP-N-acetylglucosamine--N-acetylmuramyl-(pentapeptide) pyrophosphoryl-undecaprenol N-acetylglucosamine transferase [K02563; EC 2.4.1.227]
murG (OHA34_36365): undecaprenyldiphospho-muramoylpentapeptide beta-N-acetylglucosaminyltransferase [K02563; EC 2.4.1.227]
